# Carbapenem biosynthesis - Nostoc sphaeroides
KEGG pathway nsh00332
Organism: Nostoc sphaeroides (Prokaryotes > Bacteria > Cyanobacteriota > Nostoc)
Projected from a reference pathway through KEGG orthologs, so not all of it need apply to this organism.
Class: Metabolism > Biosynthesis of other secondary metabolites

Carbapenems are broad-spectrum beta-lactam antibiotics, which are often considered as the antibiotics of last resort. A naturally occurring carbapenem, thienamycin, was first discovered in Streptomyces cattleya. This diagram shows how a simple carbapenem, carbapenem-3-carboxylate, is synthesized from malonyl-CoA and pyrroline-5-carboxylate. For structurally complex carbapenems, such as thienamycin, olivanic acid, epi-thienamycin and carbapenems of the OA-6129 group, uncertainty remains about the mechanism and timing for the inversion of the C-5 carbapenam bridgehead, the desaturation of the C-2/C-3 bond and the attachment of the C-2 and C-6 side chains.

Reactions:
- L-Glutamate => L-Glutamyl 5-phosphate. ATP + L-Glutamate <=> ADP + L-Glutamyl 5-phosphate (R00239, EC 2.7.2.11). Catalysed by glutamate 5-kinase: GXM_00947.
- L-Glutamyl 5-phosphate => L-Glutamate 5-semialdehyde. L-Glutamate 5-semialdehyde + Orthophosphate + NADP+ <=> L-Glutamyl 5-phosphate + NADPH + H+ (R03313, EC 1.2.1.41). Catalysed by glutamate-5-semialdehyde dehydrogenase: GXM_01460, GXM_01798.
